# Methane metabolism - Kosakonia radicincitans
KEGG pathway krd00680
Organism: Kosakonia radicincitans (Prokaryotes > Bacteria > Enterobacteria > Kosakonia)
The steps and any description are KEGG's general ones. This genome's genes are matched to them by orthology.
Class: Metabolism > Energy metabolism

[Serine biosynthesis, glycerate-3P => serine (module M00020, complete in this genome)]
1) 3-Phospho-D-glycerate => 3-Phosphonooxypyruvate. 3-Phospho-D-glycerate + NAD+ <=> 3-Phosphonooxypyruvate + NADH + H+ (R01513, EC 1.1.1.95). Catalysed by D-3-phosphoglycerate dehydrogenase / 2-oxoglutarate reductase: A3780_10900, A3780_20005.
2) 3-Phosphonooxypyruvate => O-Phospho-L-serine. O-Phospho-L-serine + 2-Oxoglutarate <=> 3-Phosphonooxypyruvate + L-Glutamate (R04173, EC 2.6.1.52). Catalysed by phosphoserine aminotransferase: A3780_07780, A3780_23570.
3) O-Phospho-L-serine => L-Serine. O-Phospho-L-serine + H2O <=> L-Serine + Orthophosphate (R00582, EC 3.1.3.3). Catalysed by phosphoserine phosphatase: serB (A3780_02290).

[Formaldehyde assimilation, serine pathway (module M00346, partly present)]
1) Glycine => L-Serine. 5,10-Methylenetetrahydrofolate + Glycine + H2O <=> Tetrahydrofolate + L-Serine (R00945, EC 2.1.2.1). Catalysed by glycine hydroxymethyltransferase: A3780_17275.
2) L-Serine => Hydroxypyruvate. Reaction R00588. No gene is listed for this step.
3) Hydroxypyruvate => D-Glycerate. D-Glycerate + NAD+ <=> Hydroxypyruvate + NADH + H+ (R01388, EC 1.1.1.29). Catalysed by glycerate dehydrogenase: A3780_04120.
4) D-Glycerate => 2-Phospho-D-glycerate. Reaction R08572. No gene is listed for this step.
5) 2-Phospho-D-glycerate <=> Phosphoenolpyruvate. 2-Phospho-D-glycerate <=> Phosphoenolpyruvate + H2O (R00658, EC 4.2.1.11). Catalysed by enolase 1/2/3: eno (A3780_03410), A3780_11600.
6) Phosphoenolpyruvate => Oxaloacetate. Orthophosphate + Oxaloacetate <=> H2O + Phosphoenolpyruvate + CO2 (R00345, EC 4.1.1.31). Catalysed by phosphoenolpyruvate carboxylase: A3780_25345.
7) Oxaloacetate => (S)-Malate. (S)-Malate + NAD+ <=> Oxaloacetate + NADH + H+ (R00342, EC 1.1.1.37). Catalysed by malate dehydrogenase: A3780_22255.
8) (S)-Malate => L-Malyl-CoA. Reaction R01256. No gene is listed for this step.
9) L-Malyl-CoA => Glyoxylate. Reaction R00473. No gene is listed for this step.
10) Glyoxylate => Glycine. Reaction R00588. No gene is listed for this step.

[Formaldehyde assimilation, ribulose monophosphate pathway (module M00345, partly present)]
1) D-Ribulose 5-phosphate + Formaldehyde => D-arabino-Hex-3-ulose 6-phosphate. Reaction R05338. No gene is listed for this step.
2) D-arabino-Hex-3-ulose 6-phosphate <=> D-Fructose 6-phosphate (R05339, EC 5.3.1.27). Catalysed by 6-phospho-3-hexuloisomerase: A3780_18895.
3) D-Fructose 6-phosphate => D-Fructose 1,6-bisphosphate. ATP + D-Fructose 6-phosphate <=> ADP + D-Fructose 1,6-bisphosphate (R00756, EC 2.7.1.11). Catalysed by 6-phosphofructokinase 1: A3780_25210; 6-phosphofructokinase 2: A3780_09415.
4) D-Fructose 1,6-bisphosphate <=> D-Glyceraldehyde 3-phosphate. D-Fructose 1,6-bisphosphate <=> Glycerone phosphate + D-Glyceraldehyde 3-phosphate (R01068, EC 4.1.2.13). Catalysed by fructose-bisphosphate aldolase, class II: A3780_00340, A3780_18510, A3780_18515, A3780_20035; fructose-bisphosphate aldolase, class I: A3780_15195.

[Further reactions]
- Acetate <=> Acetyl phosphate. ATP + Acetate <=> ADP + Acetyl phosphate (R00315, EC 2.7.2.1). Catalysed by acetate kinase: A3780_15950.
- Acetyl phosphate <=> Acetyl-CoA. Acetyl-CoA + Orthophosphate <=> CoA + Acetyl phosphate (R00230, EC 2.3.1.8). Catalysed by phosphate acetyltransferase: A3780_15955.
- Acetate <=> Acetyl-CoA. ATP + Acetate + CoA <=> AMP + Diphosphate + Acetyl-CoA (R00235, EC 6.2.1.1). Catalysed by acetyl-CoA synthetase: A3780_00300.
- (2R)-O-Phospho-3-sulfolactate => (2R)-3-Sulfolactate. (2R)-O-Phospho-3-sulfolactate + H2O <=> (2R)-3-Sulfolactate + Orthophosphate (R05789, EC 3.1.3.71). Catalysed by 2-phosphosulfolactate phosphatase: A3780_07480.
- (2R)-3-Sulfolactate => 3-Sulfopyruvate. (2R)-3-Sulfolactate + NAD+ <=> 3-Sulfopyruvate + NADH + H+ (R07136, EC 1.1.1.37). Catalysed by malate dehydrogenase: A3780_22255.
- D-Fructose 1,6-bisphosphate => D-Fructose 6-phosphate. D-Fructose 1,6-bisphosphate + H2O <=> D-Fructose 6-phosphate + Orthophosphate (R00762, EC 3.1.3.11). Catalysed by fructose-1,6-bisphosphatase II: A3780_25250; fructose-1,6-bisphosphatase I: A3780_01130.
- L-Serine => 5,10-Methylenetetrahydromethanopterin. L-Serine + 5,6,7,8-Tetrahydromethanopterin <=> 5,10-Methylenetetrahydromethanopterin + Glycine + H2O (R09099, EC 2.1.2.1). Catalysed by glycine hydroxymethyltransferase: A3780_17275.
- 2-Phospho-D-glycerate <=> 3-Phospho-D-glycerate (R01518, EC 5.4.2.11, 5.4.2.12). Catalysed by 2,3-bisphosphoglycerate-dependent phosphoglycerate mutase: gpmA (A3780_06810); 2,3-bisphosphoglycerate-independent phosphoglycerate mutase: A3780_24085; 2,3-bisphosphoglycerate-dependent phosphoglycerate mutase: A3780_02330.
- Formate => CO2. Formate + NAD+ <=> H+ + CO2 + NADH (R00519, EC 1.17.1.9). Catalysed by formate dehydrogenase major subunit: A3780_12915, A3780_25025, A3780_25030; formate dehydrogenase iron-sulfur subunit: A3780_25020; formate dehydrogenase subunit gamma: A3780_25015.
- CO2 => Formate. CO2 + Hydrogen <=> Formate (R12754, EC 1.17.98.5). Catalysed by formate dehydrogenase (hydrogenase) / hydrogen-dependent carbon dioxide reductase: A3780_00320, A3780_00325, A3780_18600.
- Pyruvate => Phosphoenolpyruvate. ATP + Pyruvate + H2O <=> AMP + Phosphoenolpyruvate + Orthophosphate (R00199, EC 2.7.9.2). Catalysed by pyruvate, water dikinase: A3780_09540.
- S-(Hydroxymethyl)glutathione => S-Formylglutathione. S-(Hydroxymethyl)glutathione + NAD+ <=> S-Formylglutathione + NADH + H+ (R06983, EC 1.1.1.284). Catalysed by S-(hydroxymethyl)glutathione dehydrogenase / alcohol dehydrogenase: A3780_11865.
- S-Formylglutathione => Formate. S-Formylglutathione + H2O <=> Formate + Glutathione (R00527, EC 3.1.2.12). Catalysed by S-formylglutathione hydrolase: A3780_15525.

[Modules complete in this genome]
- Serine biosynthesis, glycerate-3P => serine (M00020)
